Clavibacter nebraskensis VRP0069
================================

Carbohydrate-active enzymes of this genome, by CAZy family (locus or protein name [GenBank protein]).
Taxonomy ID: 31963
Lineage: cellular organisms; Bacteria; Bacillati; Actinomycetota; Actinomycetes; Micrococcales; Microbacteriaceae; Clavibacter
Glycoside Hydrolases (GH) in 47 proteins; GlycosylTransferases (GT) in 51 proteins; Polysaccharide Lyases (PL) in 3 proteins; Carbohydrate Esterases (CE) in 6 proteins; Carbohydrate-Binding Modules (CBM) in 9 proteins

GH1 (2): ACRQ4Z_11155 [YDD47408.1]; ACRQ4Z_04250 [YDD48880.1]
GH2 (2): ACRQ4Z_10495 [YDD47280.1]; ACRQ4Z_01620 [YDD48387.1]
GH3 (3): ACRQ4Z_01285 (fragment) [YDD49536.1]; ACRQ4Z_04585 [YDD48942.1]; ACRQ4Z_05055 [YDD49032.1]
GH4 (1): ACRQ4Z_01585 [YDD48380.1]
GH5+CBM2 (1): ACRQ4Z_11995 [YDD47568.1]
GH10 (2): ACRQ4Z_08335 [YDD46874.1]; ACRQ4Z_03975 [YDD48829.1]
GH13 (8): ACRQ4Z_08540 (TreS) [YDD46912.1]; ACRQ4Z_02405 [YDD48536.1]; ACRQ4Z_12455 [YDD47652.1]; ACRQ4Z_06895 [YDD49482.1]; ACRQ4Z_13835 [YDD47905.1]; ACRQ4Z_11800 (TreS) [YDD47530.1]; ACRQ4Z_07075 (TreY) [YDD49414.1]; ACRQ4Z_07070 (TreZ) [YDD49413.1]
GH15 (2): ACRQ4Z_05220 [YDD49064.1]; ACRQ4Z_04000 [YDD48834.1]
GH18 (1): ACRQ4Z_00420 [YDD48157.1]
GH26 (3): ACRQ4Z_11175 (OpgC) [YDD47412.1]; ACRQ4Z_13315 [YDD47812.1]; ACRQ4Z_13310 [YDD47811.1]
GH28 (1): ACRQ4Z_14225 [YDD47977.1]
GH32 (4): ACRQ4Z_01820 [YDD48426.1]; ACRQ4Z_01845 [YDD48430.1]; ACRQ4Z_02900 [YDD48626.1]; ACRQ4Z_01815 [YDD48425.1]
GH35 (1): ACRQ4Z_13355 [YDD47820.1]
GH36 (1): ACRQ4Z_01415 [YDD48348.1]
GH38 (2): ACRQ4Z_01580 [YDD48379.1]; ACRQ4Z_06185 [YDD49245.1]
GH51 (2): ACRQ4Z_01360 [YDD48337.1]; ACRQ4Z_11955 [YDD47560.1]
GH68 (1): ACRQ4Z_02905 [YDD48627.1]
GH114 (1): ACRQ4Z_02065 [YDD48473.1]
GH127 (1): ACRQ4Z_03790 [YDD48793.1]
GHnc (2): ACRQ4Z_08960 (MltG) [YDD46992.1]; ACRQ4Z_01520 [YDD48367.1]
GT1 (4): ACRQ4Z_00820 [YDD48234.1]; ACRQ4Z_01385 [YDD48342.1]; ACRQ4Z_02200 [YDD48500.1]; ACRQ4Z_01800 [YDD48422.1]
GT2 (14): ACRQ4Z_06640 [YDD49333.1]; ACRQ4Z_11505 [YDD47474.1]; ACRQ4Z_04940 [YDD49010.1]; ACRQ4Z_04925 (fragment) [YDD49007.1]; ACRQ4Z_04930 [YDD49008.1]; ACRQ4Z_11380 [YDD47451.1]; ACRQ4Z_06280 [YDD49264.1]; ACRQ4Z_14195 [YDD47971.1]; ACRQ4Z_04945 [YDD49011.1]; ACRQ4Z_04955 [YDD49013.1]; ACRQ4Z_04920 (fragment) [YDD49470.1]; ACRQ4Z_07985 (fragment) [YDD46807.1]; ACRQ4Z_11190 [YDD47415.1]; ACRQ4Z_10330 [YDD47247.1]
GT2+GT2 (1): ACRQ4Z_03960 [YDD48827.1]
GT4 (13): ACRQ4Z_03365 [YDD48714.1]; ACRQ4Z_13295 [YDD47808.1]; ACRQ4Z_08560 (GlgA) [YDD46916.1]; ACRQ4Z_02195 [YDD48499.1]; ACRQ4Z_14645 [YDD48057.1]; ACRQ4Z_03360 [YDD48713.1]; ACRQ4Z_07935 [YDD46798.1]; ACRQ4Z_07960 [YDD46802.1]; ACRQ4Z_04875 [YDD48998.1]; ACRQ4Z_04710 [YDD48967.1]; ACRQ4Z_08530 [YDD46910.1]; ACRQ4Z_03930 [YDD48821.1]; ACRQ4Z_03920 [YDD48819.1]
GT9 (3): ACRQ4Z_13325 [YDD47814.1]; ACRQ4Z_13235 [YDD47798.1]; ACRQ4Z_13285 [YDD49514.1]
GT20 (1): ACRQ4Z_05285 [YDD49077.1]
GT28 (1): ACRQ4Z_09280 (MurG) [YDD47046.1]
GT35 (1): ACRQ4Z_06900 (GlgP) [YDD49380.1]
GT39 (1): ACRQ4Z_11815 [YDD47533.1]
GT51 (2): ACRQ4Z_04420 [YDD48912.1]; ACRQ4Z_04440 [YDD48915.1]
GT83 (1): ACRQ4Z_11635 [YDD47499.1]
GT94 (1): ACRQ4Z_03965 [YDD48828.1]
GT119 (2): ACRQ4Z_09285 (FtsW) [YDD47047.1]; ACRQ4Z_00105 [YDD48098.1]
GTnc (6): ACRQ4Z_07975 [YDD46805.1]; ACRQ4Z_05000 [YDD49022.1]; ACRQ4Z_13290 [YDD47807.1]; ACRQ4Z_02550 [YDD48561.1]; ACRQ4Z_06290 [YDD49266.1]; ACRQ4Z_03545 [YDD48747.1]
PL1 (1): ACRQ4Z_13330 [YDD47815.1]
PLnc (2): ACRQ4Z_03905 (fragment) [YDD48816.1]; ACRQ4Z_03900 [YDD48815.1]
CE7 (1): ACRQ4Z_00840 [YDD48238.1]
CE8+CE8+CE8 (2): ACRQ4Z_01225 [YDD48311.1]; ACRQ4Z_01220 (fragment) [YDD48310.1]
CE9 (1): ACRQ4Z_10605 (NagA) [YDD47302.1]
CE14 (2): ACRQ4Z_10825 [YDD47346.1]; ACRQ4Z_11120 (McA) [YDD47401.1]
CBM2+CBM63 (1): ACRQ4Z_00730 [YDD48217.1]
CBM22+GH10 (1): ACRQ4Z_08340 [YDD46875.1]
CBM48+GH13 (4): ACRQ4Z_06890 (GlgB) [YDD49379.1]; ACRQ4Z_06910 [YDD49382.1]; ACRQ4Z_03620 (GlgX) [YDD48762.1]; ACRQ4Z_07080 (GlgX) [YDD49415.1]
CBM50+CBM50+CBM50+GH184 (1): ACRQ4Z_09345 [YDD47059.1]